# RNA biosynthesis > organelle machinery > RNA polymerase activities > plastid-encoded RNA polymerase (PEP) complex > regulatory co-factor components

Organism: Physcomitrium patens
Source: MapMan bin assignment (PLAZA 5.0)

RNA biosynthesis > organelle machinery > RNA polymerase activities > plastid-encoded RNA polymerase (PEP) complex > regulatory co-factor components > component TAC5 (1):
- LOC112295890 (uncharacterized LOC112295890)

RNA biosynthesis > organelle machinery > RNA polymerase activities > plastid-encoded RNA polymerase (PEP) complex > regulatory co-factor components > FSD2-interacting component PRDA1 (1):
- LOC112296059 (protein PEP-RELATED DEVELOPMENT ARRESTED 1, chloroplastic)

RNA biosynthesis > organelle machinery > RNA polymerase activities > plastid-encoded RNA polymerase (PEP) complex > regulatory co-factor components > component TAC7 (1):
- LOC112274790 (uncharacterized LOC112274790)

RNA biosynthesis > organelle machinery > RNA polymerase activities > plastid-encoded RNA polymerase (PEP) complex > regulatory co-factor components > component TAC13 (1):
- LOC112276632 (uncharacterized LOC112276632)

RNA biosynthesis > organelle machinery > RNA polymerase activities > plastid-encoded RNA polymerase (PEP) complex > regulatory co-factor components > component TAC16 (1):
LOC112284269

RNA biosynthesis > organelle machinery > RNA polymerase activities > plastid-encoded RNA polymerase (PEP) complex > regulatory co-factor components > component TAC17 (1):
- LOC112288554 (uncharacterized LOC112288554)

RNA biosynthesis > organelle machinery > RNA polymerase activities > plastid-encoded RNA polymerase (PEP) complex > regulatory co-factor components > component TAC18 (1):
LOC141044556

Identifier: 15.6.1.2.3
Parent bin: RNA biosynthesis > organelle machinery > RNA polymerase activities > plastid-encoded RNA polymerase (PEP) complex
Child terms with annotated genes: RNA biosynthesis > organelle machinery > RNA polymerase activities > plastid-encoded RNA polymerase (PEP) complex > regulatory co-factor components > component TAC5 (1); RNA biosynthesis > organelle machinery > RNA polymerase activities > plastid-encoded RNA polymerase (PEP) complex > regulatory co-factor components > FSD2-interacting component PRDA1 (1); RNA biosynthesis > organelle machinery > RNA polymerase activities > plastid-encoded RNA polymerase (PEP) complex > regulatory co-factor components > component TAC7 (1); RNA biosynthesis > organelle machinery > RNA polymerase activities > plastid-encoded RNA polymerase (PEP) complex > regulatory co-factor components > component TAC13 (1); RNA biosynthesis > organelle machinery > RNA polymerase activities > plastid-encoded RNA polymerase (PEP) complex > regulatory co-factor components > component TAC16 (1); RNA biosynthesis > organelle machinery > RNA polymerase activities > plastid-encoded RNA polymerase (PEP) complex > regulatory co-factor components > component TAC17 (1); RNA biosynthesis > organelle machinery > RNA polymerase activities > plastid-encoded RNA polymerase (PEP) complex > regulatory co-factor components > component TAC18 (1)
